Photobacterium_phosphoreum_S49_bc44_testmultiplegenomes (TheMEMOLab/SalmonMicrobialGenomeAtlas_SMGA): Glycerolipid metabolism
Organism: Photobacterium phosphoreum
4 reactions and 11 genes.
The model file names no subsystems; reactions are grouped by the subsystem or pathway that their identifiers have in BiGG, VMH, KEGG or MetaCyc, so a group may be only a fragment of its pathway.

1. ATP glycerol 3 phosphotransferase (R_rxn00615), EC 2.7.1.30
   ATP + Glycerol -> H+ + ADP + Glycerol 3-phosphate  (cytosol)
   Genes: Photobacterium_phosphoreum_S49_bc44__testmultiplegenomes.RAST.CDS.2129 or Photobacterium_phosphoreum_S49_bc44__testmultiplegenomes.RAST.CDS.2128

2. glycerol NAD plus 2 oxidoreductase (R_rxn00762), EC 1.1.1.6
   NAD+ + Glycerol <-> H+ + NADH + Dihydroxyacetone  (cytosol)
   Genes: Photobacterium_phosphoreum_S49_bc44__testmultiplegenomes.RAST.CDS.792 or Photobacterium_phosphoreum_S49_bc44__testmultiplegenomes.RAST.CDS.1349

3. Glycerol NAD plus oxidoreductase (R_rxn00763), EC 1.1.1.-, 1.1.1.1, 1.1.1.21
   NAD+ + Glycerol <-> H+ + NADH + D-Glyceraldehyde  (cytosol)
   Genes: Photobacterium_phosphoreum_S49_bc44__testmultiplegenomes.RAST.CDS.834 or Photobacterium_phosphoreum_S49_bc44__testmultiplegenomes.RAST.CDS.785 or Photobacterium_phosphoreum_S49_bc44__testmultiplegenomes.RAST.CDS.835 or Photobacterium_phosphoreum_S49_bc44__testmultiplegenomes.RAST.CDS.2424 or Photobacterium_phosphoreum_S49_bc44__testmultiplegenomes.RAST.CDS.4125 or Photobacterium_phosphoreum_S49_bc44__testmultiplegenomes.RAST.CDS.2419

4. D Glyceraldehyde NAD plus oxidoreductase (R_rxn01286), EC 1.2.1.3
   H2O + NAD+ + D-Glyceraldehyde -> 2 H+ + NADH + glyc_R  (cytosol)
   Genes: Photobacterium_phosphoreum_S49_bc44__testmultiplegenomes.RAST.CDS.3443

Genes: Photobacterium_phosphoreum_S49_bc44__testmultiplegenomes.RAST.CDS.2129, Photobacterium_phosphoreum_S49_bc44__testmultiplegenomes.RAST.CDS.2128, Photobacterium_phosphoreum_S49_bc44__testmultiplegenomes.RAST.CDS.792, Photobacterium_phosphoreum_S49_bc44__testmultiplegenomes.RAST.CDS.1349, Photobacterium_phosphoreum_S49_bc44__testmultiplegenomes.RAST.CDS.834, Photobacterium_phosphoreum_S49_bc44__testmultiplegenomes.RAST.CDS.785, Photobacterium_phosphoreum_S49_bc44__testmultiplegenomes.RAST.CDS.835, Photobacterium_phosphoreum_S49_bc44__testmultiplegenomes.RAST.CDS.2424, Photobacterium_phosphoreum_S49_bc44__testmultiplegenomes.RAST.CDS.4125, Photobacterium_phosphoreum_S49_bc44__testmultiplegenomes.RAST.CDS.2419, Photobacterium_phosphoreum_S49_bc44__testmultiplegenomes.RAST.CDS.3443